One subsystem of Worm-GEM, a genome-scale metabolic model of Caenorhabditis elegans, version 2.1.0: 10 reactions and 7 genes.

1. superoxide:superoxide oxidoreductase, EC 1.15.1.1
   2 H+ + 2 O2- => H2O2 + O2  (cytosol)
   Genes: sod-1 or sod-2 or sod-3 or sod-5
   Evidence: PMID 17603022, 6240978, 7876265

2. hydrogen-peroxide:hydrogen-peroxide oxidoreductase, EC 1.11.1.6
   2 H2O2 => 2 H2O + O2  (cytosol)
   Genes: ctl-1 or ctl-2 or ctl-3
   Evidence: PMID 12054464, 1657986

3. hydrogen-peroxide:hydrogen-peroxide oxidoreductase, EC 1.11.1.6
   2 H2O2 => 2 H2O + O2  (mitochondria)
   Genes: ctl-1 or ctl-2 or ctl-3
   Evidence: PMID 12054464, 1657986

4. bilirubin-glucuronoside:bilirubin-glucuronoside D-glucuronosyltransferase
   bilirubin + bilirubin-bisglucuronoside => 2 bilirubin-monoglucuronoside  (endoplasmic reticulum)

5. hydroxide to hydroxyl radical conversion
   hydroxide <=> hydroxyl radical  (cytosol)

6. superoxide:superoxide oxidoreductase, EC 1.15.1.1
   2 H+ + 2 O2- => H2O2 + O2  (extracellular)
   Genes: sod-1

7. superoxide:superoxide oxidoreductase, EC 1.15.1.1
   2 H+ + 2 O2- => H2O2 + O2  (mitochondria)
   Genes: sod-2 or sod-3

8. superoxide:superoxide oxidoreductase, EC 1.15.1.1
   2 H+ + 2 O2- => H2O2 + O2  (nucleus)
   Genes: sod-1 or sod-5

9. superoxide:superoxide oxidoreductase, EC 1.15.1.1
   2 H+ + 2 O2- => H2O2 + O2  (peroxisome)
   Genes: sod-1 or sod-5

10. Catalase
   2 H2O2 => 2 H2O + O2  (endoplasmic reticulum)

Subsystem: ROS detoxification